MapMan bin: Carbohydrate metabolism > oxidative pentose phosphate pathway > oxidative phase > 6-phosphogluconolactonase
Species: Cyanidioschyzon merolae
Database: MapMan bin assignment (Mercator4 X4, Ensembl Plants 39)
Identifier: 3.10.1.2
Parent bin: Carbohydrate metabolism > oxidative pentose phosphate pathway > oxidative phase

Genes assigned to this bin (1):
- CYME_CMC120C (6-Phospho-gluconolactonase)
